# Glycoside Hydrolase family GH5_7

CAZy family.
Mechanism: Retaining e
Clan: GH-A
3D Structure Status: ( β / α ) 8 barrel
Catalytic Nucleophile/Base: Glu (experimental)
Catalytic Proton Donor: Glu (experimental)
Note: Once known as cellulase family A; many members have been assigned to subfamilies as described by Aspeborg et al. (2012) BMC Evol Biol. 12(1):186 (PMID: 22992189).

Activities (name, then the residues and bonds around the reacting bond, then the reactant):
EC 3.2.1.25: b-mannosidase [bDManp 1,X alcohol H2O
EC 3.2.1.78: mannan endo-b-1,4-mannosidase bDManp 1,4 bDManp 1,4 bDManp 1,4 bDManp H2O
Characterized enzymes:
endo-β-1,4-mannosidase (BlMAN5_7; BLi01883; BL01229), EC 3.2.1.78 - Bacillus licheniformis DSM 13 = ATCC 14580; GenBank AAU40778.1; UniProt Q65JI6; PDB 8GF3
endo-β-1,4-mannanase 5A (BaMan5A; ba103) (Man5A), EC 3.2.1.78 - Bacillus sp. (in: firmicutes) KW1; GenBank QGN03632.1
β-mannanase (ManA; Man5HJ14), EC 3.2.1.78 - Bacillus sp. HJ14; GenBank AHH02586.2; UniProt A0A3G1HI53
endo-β-1,4-mannanase 5C (CjMan5C; CJA_3470) (Man5C), EC 3.2.1.78 - Cellvibrio japonicus Ueda107; GenBank ACE82655.1; UniProt B3PG16, Q840C0
[β-1,4-mannan] β-1,4-mannosidase 5A (Man5A) (Man5A), EC 3.2.1.25 - Cellvibrio mixtus NCIMB 8633; GenBank AAS19695.1; UniProt Q6QT42; PDB 1UUQ, 1UZ4, 7ODJ
β-1,4-mannanase (GH5B; Cspa_c18630) (Man5A), EC 3.2.1.78 - Clostridium saccharoperbutylacetonicum N1-4(HMT); GenBank AGF55633.1; UniProt M1MH21
β-mannanase (ManF), EC 3.2.1.78 - Geobacillus stearothermophilus MCA2184; GenBank AAC71692.1; UniProt Q9ZI87
β-1,4-mannanase (MBINF3D6CCAE_04765), EC 3.2.1.78 - Segatella copri Bg0019; GenBank WP_287593649.1
β-mannanase (ManB; TmMan5; TM1227) (Man5), EC 3.2.1.78 - Thermotoga maritima MSB8; GenBank AAD36302.1; UniProt Q9RIK9, Q9X0V4, R4P2R8
β-mannanase (ManB; TnMan5) (Man5), EC 3.2.1.78 - Thermotoga neapolitana 5068; GenBank CAB56856.1; UniProt Q9RIK7
endo-β-1,4-mannanase (Man;TpMan;TpManGH5;Tpet_1542), EC 3.2.1.78 - Thermotoga petrophila RKU-1; GenBank ABQ47550.1; UniProt A5IMX7; PDB 3PZ9, 3PZG, 3PZI, 3PZM, 3PZN, 3PZO, 3PZQ, 6TN6
β-1,4-mannanase 5C (Man5C), EC 3.2.1.78 - Vibrio sp. MA-138; GenBank BAG69482.2; UniProt B5BQ69
β-mannanase (Cel4A), EC 3.2.1.78 - Agaricus bisporus C54-CARB8; GenBank CAB76904.1; UniProt Q9P893
β-mannanase (Cel4;Cel4b), EC 3.2.1.78 - Agaricus bisporus D649; GenBank CAA90423.1; UniProt Q92401
endo-β-1,4-mannanase (AtMan5-1;AtMan1;At1g02310), EC 3.2.1.78 - Arabidopsis thaliana; GenBank AAN72165.1; UniProt A0A178WL81, A0A654E7D2, Q9FZ29
β-mannanase 2 (AtMan2;AtMan5-2;At2g20680), EC 3.2.1.78 - Arabidopsis thaliana; GenBank AAP40422.1; UniProt Q7Y223, Q9SKU9
β-mannanase (PM;Man47;AtMAN47), EC 3.2.1.78 - Armillariella tabescens EJLY2098; GenBank ABB88954.1; UniProt A1X5Y1
β-mannanase (Man1) (Man5A), EC 3.2.1.78 - Aspergillus aculeatus KSM 510 / MRC11624; GenBank AAA67426.1; UniProt Q00012
β-mannanase (Man5P1;NFIA_113780), EC 3.2.1.78 - Aspergillus fischeri NRRL 181 NRRL 181 / P1; GenBank XP_001262744.1; UniProt A1D8Y6
endo-β-1,4-mannanase (Man I;Man II;AFUA_8G07030;Afu8g07030), EC 3.2.1.78 - Aspergillus fumigatus Af293; GenBank EAL85463.1; UniProt Q4WBS1
endo-β-1,4-mannanase (ManF;Man I;Man II) (partial), EC 3.2.1.78 - Aspergillus fumigatus IMI 385708; GenBank ACH58410.1; UniProt B5LZ77, B5LZ78, Q4WBS1
endo-β-1,4-mannanase (ManAK; AKAW_07239, EC 3.2.1.78 - Aspergillus luchuensis IFO 4308; GenBank GAA89125.1; UniProt G7XQF7
endo-β-1,4-mannanase (ManA;AnMan5A;AN3358) (Man5A), EC 3.2.1.78 - Aspergillus nidulans FGSC A4; GenBank ABF50863.1; UniProt Q5B7X2
endo-β-1,4-mannanase (ManB;AnMan5B;AN3297) (Man5B), EC 3.2.1.78 - Aspergillus nidulans FGSC A4; GenBank ABF50861.1; UniProt Q5B833
endo-β-1,4-mannanase 5C (ManC; AnMan5C; AN6427; ANID_06427) (Man5C), EC 3.2.1.78 - Aspergillus nidulans FGSC A4; GenBank EAA58449.1; UniProt Q5AZ53
β-mannanase (Man5; Man5XZ3) (partial), EC 3.2.1.78 - Aspergillus nidulans XZ3; GenBank AGG69666.1; UniProt S4TZC3
endo-β-1,4-mannanase (ManBK) (partial), EC 3.2.1.78 - Aspergillus niger BK 01; GenBank ACJ06979.1; UniProt B6V876; PDB 3WH9
β-mannanase (An05g01320) (Man5A), EC 3.2.1.78 - Aspergillus niger CBS 513.88; GenBank CAK96471.1; UniProt A2QKT4
endo-β-1,4-mannanase (AnMan5A) (acidic) (Man5A), EC 3.2.1.78 - Aspergillus niger LW-1 / E-30; GenBank AEY76082.1; UniProt G5CJA5, H2E6Y8
endo-β-1,4-mannanase (partial), EC 3.2.1.78 - Aspergillus sp. T16; GenBank AHA38074.1; UniProt A0A0B4KYG3
β-mannanase (MANN), EC 3.2.1.78 - Aspergillus sulphureus; GenBank ABC59553.1; UniProt Q2LE69
β-mannanase (partial), EC 3.2.1.78 - Aspergillus sulphureus 138284; GenBank ABE73149.1
β-mannanase (AuMan5A) (Man5A), EC 3.2.1.78 - Aspergillus usamii E001 / YL-01-78; GenBank ADZ99027.1; UniProt F2XJJ2
endo-β-1,4-mannanase (Man5), EC 3.2.1.78 - Bispora antennata CBS 126.38; GenBank AFJ68087.1; UniProt I2CMF4
endo-β-1,4-mannanase 5A (Man5A), EC 3.2.1.78 - Bispora sp. MEY-1; GenBank ACH56965.1; UniProt B5LXD7
β-mannanase (CsMan5A) (Man5A), EC 3.2.1.78 - Chaetomium sp. CQ31; GenBank ADW82104.1; UniProt G9BZJ2
endo-β-1,4-mannanase (ManA;CaMANA), EC 3.2.1.78 - Coffea arabica; GenBank CAC08208.1; UniProt Q9FT02
endo-β-1-4-mannanase (ManB;CaMANB), EC 3.2.1.78 - Coffea arabica; GenBank CAC08442.1; UniProt Q9FT03
mannanase (CC1G_09314; CcMan5C) (Man5C), EC 3.2.1.78 - Coprinopsis cinerea okayama7#130; GenBank XP_001830154.1; UniProt A8N5K9
endo-β-mannanase (DcMan1), EC 3.2.1.78 - Daucus carota; GenBank AAN34823.1; UniProt Q8H6B4
mannan endo-β-1,4-mannosidase 1 (EgMan5A; Loc105037597) (Man5A), EC 3.2.1.78 - Elaeis guineensis; GenBank XP_010911540.1; UniProt A0A6I9QLZ0
β-mannanase (Man5A), EC 3.2.1.78 - Evansstolkia leycettana JCM12802; GenBank AJF11663.1; UniProt A0A0B5FP75
β-mannanase (GLOTRDRAFT_110405) (Man5A), EC 3.2.1.78 - Gloeophyllum trabeum ATCC 11539 / CBS900.73; GenBank EPQ57046.1; UniProt S7QAW1
endo-β-1,4-mannanase (GmMan1; Glyma19g41090.1), EC 3.2.1.78 - Glycine max; GenBank ABG88068.1; UniProt Q0PKY2
galactomannan endo-1,4-β-mannosidase 4 (GmMAN19-1;Loc100787923), EC 3.2.1.78 - Glycine max; GenBank XP_003554587.1; PDB 9M20, 9M21
endo-β-1,4-mannanase (Man1;HvMAN1), EC 3.2.1.78 - Hordeum vulgare subsp. vulgare; GenBank BAK05001.1; UniProt F2ECC9, Q2I011
β-mannanase (alkali-tolerant) (Man5A), EC 3.2.1.78 - Humicola insolens Y1; GenBank ADZ99301.1; UniProt H6TCE0
JaMan5A / JAAARDRAFT_132445 (Man5A), EC 3.2.1.78 - Jaapia argillacea MUCL 33604; GenBank KDQ56244.1; UniProt A0A067PN79
endo-β-1,4-mannanase (Man1; LsMan1), EC 3.2.1.78 - Lactuca sativa; GenBank CAC51690.3; UniProt Q93X40
endo-β-1,4-mannanase (NCU08412), EC 3.2.1.78 - Neurospora crassa OR74A; GenBank EAA34048.2; UniProt Q7SC42
endo-β-1,4-mannanase (Man5; CsMan5) (partial), EC 3.2.1.78 - Neurospora sitophila DSM 16514; GenBank CCI55471.1; UniProt I4IY26; PDB 4AWE
β-mannanase (ManA), EC 3.2.1.78 - Orpinomyces sp. PC-2; GenBank AAL01213.1; UniProt Q96V96
endo-β-mannanase (Ma;PoMan5A) (Man5A), EC 3.2.1.78 - Penicillium oxalicum GZ-2; GenBank AGW24296.1; UniProt U3N1Q2
β-mannanase (Man5C6;Man5), EC 3.2.1.78 - Penicillium sp. enrichment culture clone C6 / ACCC32495; GenBank AEV41143.1; UniProt G9BY18
endo-β-1,4-mannanase (Man5F63), EC 3.2.1.78 - Penicillium sp. F63 XC-2012 / CGMCC 1669; GenBank AFC38441.1; UniProt I3PML9
β-mannanase 5D (Man5D), EC 3.2.1.78 - Phanerochaete chrysosporium RP78; GenBank ABG79370.1; UniProt Q0PQY8
endo-β-1,4-mannanase (Man5AP13) (Man5A), EC 3.2.1.78 - Phialophora sp. CGMCC 3329 / P13; GenBank ADF28533.1; UniProt D5IF02
endo-β-1,4-mannanase (PaMan5A; Pa_6_490) (Man5A), EC 3.2.1.78 - Podospora anserina S mat+; GenBank CAP71606.1; UniProt B2B3C0; PDB 3ZIZ
endo-β-1,4-mannanase (Man6;PtrMan6), EC 3.2.1.78 - Populus trichocarpa; GenBank AFX59322.1; UniProt K7WJ21
β-mannanase (RmMan5B) (Man5B), EC 3.2.1.78 - Rhizomucor miehei CAU432; GenBank AGV01048.1; UniProt A0A075C6T6; PDB 4LYP, 4LYQ, 4LYR, 4NRR, 4NRS
β-mannanase (RmMan5A) (Man5A), EC 3.2.1.78 - Rhizomucor miehei CAU432 / CGMCC 4967; GenBank AGC24277.1; UniProt L7SVX1; PDB 4L3M, 4QP0
SlMan5A / SERLADRAFT_480589 (Man5A), EC 3.2.1.78 - Serpula lacrymans var. lacrymans S7.9; GenBank EGO18885.1; UniProt F8PDR5
endo-β-mannanase 4a / mannan transglycosylase/hydrolase (Man4; LeMan4; LeMAN4a; LeMAN4i; MTH), EC 3.2.1.78 - Solanum lycopersicum; GenBank AAK97760.1; UniProt Q8L5J1, Q8RVL3, Q93WT4; PDB 1RH9
β-mannanase (Man1;LeMAN1), EC 3.2.1.78 - Solanum lycopersicum; GenBank AAB87859.2; UniProt O48540
endo-β-1,4-mannanase (Man5;LeMAN5), EC 3.2.1.78 - Solanum lycopersicum; GenBank AAM26920.1; UniProt Q6YM50
endo-β-1,4-mannanase (Man2;LeMAN2), EC 3.2.1.78 - Solanum lycopersicum; GenBank AAG00315.2; UniProt Q9FZ03
β-mannanase (Man5C1) (acidic), EC 3.2.1.78 - Talaromyces pinophilus C1; GenBank AEV40667.1; UniProt G9BRM6
β-mannanase, EC 3.2.1.78 - Talaromyces trachyspermus ATCC 24792; GenBank BAP19029.1; UniProt A0A077JNB5, A0A087WNH1; PDB 3WFL
β-mannanase (Man2;bMan2), EC 3.2.1.78 - Thermothelomyces thermophilus C1; GenBank AFJ59924.1; UniProt I2C091
β-mannanase (Man5;Man5XZ7), EC 3.2.1.78 - Thielavia arenaria XZ7; GenBank AGG69667.1; UniProt S4TZ32
β-mannanase (Man446; TaMan5), EC 3.2.1.78 - Trichoderma asperellum ND-1; GenBank UNE56028.1
β-mannanase (ThMan5A) (Man5A), EC 3.2.1.78 - Trichoderma harzianum MGQ2; GenBank AGH62580.1; UniProt M4T2Q5
β-mannanase (Man1), EC 3.2.1.78 - Trichoderma longibrachiatum DSM 63060; GenBank ADN93457.1; UniProt E2FZU3
β-mannanase (Man1; TrMan5A) (Man5A), EC 3.2.1.78 - Trichoderma reesei RUTC-30; GenBank AAA34208.1; UniProt Q99036; PDB 1QNO, 1QNP, 1QNQ, 1QNR, 1QNS